# Chromatin organisation > DNA homeostasis > DNA exonuclease (NEN)

Organism: Zea mays
Source: MapMan bin assignment (MapMan store resource 537)

Genes assigned to this bin (6):
LOC100272294 LOC100281609 LOC100285546 LOC103629301 Zm00001d035554 Zm00001d039440

Identifier: 12.6.3
Parent bin: Chromatin organisation > DNA homeostasis
